A KEGG organism pathway
Organism: Brucella melitensis bv. 1 16M (Prokaryotes > Bacteria > Alphaproteobacteria > Brucella)
Genes are placed on KEGG's reference pathway by orthology. The organism may not use every step.

## Genes
- secY (DK63_645): preprotein translocase, SecY subunit [K03076]
- secE (DK63_679): preprotein translocase, SecE subunit [K03073]
- secG (DK63_573): preprotein translocase, SecG subunit [K03075]
- secD (DK63_337): export membrane protein SecD [K12257]
- secD (DK63_750): export membrane protein SecD [K12257]
- yajC (DK63_336): preprotein translocase, YajC subunit [K03210]
- yidC (DK63_2967): membrane protein insertase, YidC/Oxa1 family [K03217]
- secA (DK63_1312): preprotein translocase, SecA subunit [K03070; EC 7.4.2.8]
- secB (DK63_1439): protein-export chaperone SecB [K03071]
- ffh (DK63_1206): signal recognition particle protein [K03106; EC 3.6.5.4]
- ftsY (DK63_1303): signal recognition particle-docking protein FtsY [K03110]
- tatA (DK63_328): twin arginine-targeting translocase, TatA/E family protein [K03116]
- tatB (DK63_329): twin arginine-targeting protein translocase TatB [K03117]
- tatC (DK63_330): twin arginine-targeting protein translocase TatC [K03118]
- lepB (DK63_117): signal peptidase I [K03100; EC 3.4.21.89]
- lspA (DK63_1688): signal peptidase II [K03101; EC 3.4.23.36]

Name of this pathway: Protein export - Brucella melitensis bv. 1 16M
KEGG pathway bmel03060
Class: Genetic Information Processing > Folding, sorting and degradation
